Nicotinate and nicotinamide metabolism - Halioglobus japonicus
KEGG pathway hja00760
Organism: Halioglobus japonicus (Prokaryotes > Bacteria > other Gammaproteobacteria > Halioglobus)
The steps and any description are KEGG's general ones. This genome's genes are matched to them by orthology.
Class: Metabolism > Metabolism of cofactors and vitamins

[NAD biosynthesis, aspartate => quinolinate => NAD (module M00115, partly present)]
(1) L-Aspartate => Iminoaspartate. Reaction R00481 or R07410 or R07407. No gene is listed for this step.
(2) Iminoaspartate => Quinolinate. Quinolinate + 2 H2O + Orthophosphate <=> Iminoaspartate + Glycerone phosphate (R04292, EC 2.5.1.72). Catalysed by quinolinate synthase: BST95_08440.
(3) Quinolinate => Nicotinate D-ribonucleotide. Nicotinate D-ribonucleotide + Diphosphate + CO2 <=> Quinolinate + 5-Phospho-alpha-D-ribose 1-diphosphate (R03348, EC 2.4.2.19). Catalysed by nicotinate-nucleotide pyrophosphorylase (carboxylating): BST95_17395.
(4) Nicotinate D-ribonucleotide <=> Deamino-NAD+. ATP + Nicotinate D-ribonucleotide <=> Diphosphate + Deamino-NAD+ (R03005, EC 2.7.7.18). Catalysed by nicotinate-nucleotide adenylyltransferase: BST95_06890.
(5) Deamino-NAD+ => NAD+. ATP + Deamino-NAD+ + L-Glutamine + H2O <=> AMP + Diphosphate + NAD+ + L-Glutamate (R00257, EC 6.3.5.1). Catalysed by NAD+ synthase (glutamine-hydrolysing): BST95_18335.

[Further reactions]
* Maleamate => Maleic acid. Maleic acid + Ammonia <=> Maleamate + H2O (R03540, EC 3.5.1.107). Catalysed by maleamate amidohydrolase: BST95_09840.
* Succinate semialdehyde => Succinate. Succinate semialdehyde + NAD+ + H2O <=> Succinate + NADH + H+ (R00713, EC 1.2.1.16). Catalysed by succinate-semialdehyde dehydrogenase / glutarate-semialdehyde dehydrogenase: gabD (BST95_16770).
* Succinate semialdehyde => Succinate. Succinate semialdehyde + NADP+ + H2O <=> Succinate + NADPH + H+ (R00714, EC 1.2.1.16, 1.2.1.79). Catalysed by succinate-semialdehyde dehydrogenase / glutarate-semialdehyde dehydrogenase: gabD.
* Nicotinate D-ribonucleotide => Nicotinate D-ribonucleoside. Nicotinate D-ribonucleotide + H2O <=> Nicotinate D-ribonucleoside + Orthophosphate (R03346, EC 3.1.3.5). Catalysed by 5'-nucleotidase: BST95_12135; 5'/3'-nucleotidase: BST95_05235.
* Deamino-NAD+ => Nicotinate D-ribonucleotide. Deamino-NAD+ + H2O <=> AMP + Nicotinate D-ribonucleotide (R03004, EC 3.6.1.22, 3.6.1.9). Catalysed by NAD+ diphosphatase: BST95_12460; nucleoside triphosphate diphosphatase: BST95_09770.
* NAD+ => Nicotinamide D-ribonucleotide. NAD+ + H2O <=> AMP + Nicotinamide D-ribonucleotide (R00103, EC 3.6.1.22, 3.6.1.9). Catalysed by NAD+ diphosphatase: BST95_12460; nucleoside triphosphate diphosphatase: BST95_09770.
* Nicotinamide D-ribonucleotide <=> NAD+. ATP + Nicotinamide D-ribonucleotide <=> Diphosphate + NAD+ (R00137, EC 2.7.7.18). Catalysed by nicotinate-nucleotide adenylyltransferase: BST95_06890.
* NAD+ => NADP+. ATP + NAD+ <=> ADP + NADP+ (R00104, EC 2.7.1.23). Catalysed by NAD+ kinase: BST95_10175.
* NAD+ => Nicotinamide. NAD+ + Histone N6-acetyl-L-lysine + H2O <=> Nicotinamide + Histone-L-lysine + O-Acetyl-ADP-ribose + H+ (R10633, EC 2.3.1.286). Catalysed by NAD-dependent protein deacetylase/lipoamidase: BST95_19310, BST95_12415.
* NAD+ => Nicotinamide. NAD+ + Protein N6-acetyl-L-lysine + H2O <=> Nicotinamide + Protein lysine + O-Acetyl-ADP-ribose + H+ (R10634, EC 2.3.1.286). Catalysed by NAD-dependent protein deacetylase/lipoamidase: BST95_19310, BST95_12415.
* NAD+ <=> NADP+. NADPH + NAD+ + H+ <=> NADP+ + NADH + H+ (R13176, EC 7.1.1.1). Catalysed by proton-translocating NAD(P)+ transhydrogenase subunit alpha: BST95_03810, BST95_03815; proton-translocating NAD(P)+ transhydrogenase subunit beta: BST95_03820.
* Nicotinamide D-ribonucleotide => Nicotinamide-beta-riboside. Nicotinamide D-ribonucleotide + H2O <=> Nicotinamide-beta-riboside + Orthophosphate (R02323, EC 3.1.3.5). Catalysed by 5'-nucleotidase: BST95_12135; 5'/3'-nucleotidase: BST95_05235.
